Pentose and glucuronate interconversion in Sporomusa malonica

Class: Carbohydrate metabolism. Proteins placed by automatic annotation (unreviewed entries).

Member: mannonate dehydratase (EC 4.2.1.8). Genes: uxuA (SAMN04488500_104202, A0A1W1ZU59)
  D-mannonate = 2-dehydro-3-deoxy-D-gluconate + H2O [RHEA:20097]
Member: glucuronate isomerase (EC 5.3.1.12). Genes: uxaC (SAMN04488500_10980, A0A1W2C3M0)
  aldehydo-D-galacturonate = keto-D-tagaturonate [RHEA:27702]
  D-glucuronate = D-fructuronate [RHEA:13049]
